2-deoxy-D-ribose 1-phosphate degradation in Kocuria tytonis

Class: Carbohydrate degradation. Proteins placed by automatic annotation (unreviewed entries).

Sub-pathway: D-glyceraldehyde 3-phosphate and acetaldehyde from 2-deoxy-alpha-D-ribose 1-phosphate
Step 2 of 2: deoxyribose-phosphate aldolase (EC 4.1.2.4). Genes: deoC (C1C97_010440, A0A495A2I1)
  2-deoxy-D-ribose 5-phosphate = D-glyceraldehyde 3-phosphate + acetaldehyde [RHEA:12821]
